Purine catabolism in Escherichia coli FDAARGOS 170
Subsystem of AGORA2 Escherichia coli FDAARGOS 170, a genome-scale metabolic model of Escherichia coli FDAARGOS 170, version 2.01. It holds 15 reactions and 20 genes.

1. 5aizc decarboxylase, EC 4.1.1.21
   5-amino-1-(5-phospho-D-ribosyl)imidazole-4-carboxylate + H+ -> 5-amino-1-(5-phospho-D-ribosyl)imidazole + CO2  (cytosol)
   Genes: (Escherichia_coli_FDAARGOS_170__.RAST.CDS.4047 and Escherichia_coli_FDAARGOS_170__.RAST.CDS.4048) or Escherichia_coli_FDAARGOS_170__.RAST.CDS.4048 or Escherichia_coli_FDAARGOS_170__.RAST.CDS.4047
   MetaNetX MNXR81638

2. Adenosine Deaminase, EC 3.5.4.4
   Adenosine + H2O + H+ -> Inosine + Ammonium  (cytosol)
   Genes: Escherichia_coli_FDAARGOS_170__.RAST.CDS.2818
   Rhea 24411; KEGG R01560; MetaNetX MNXR95432

3. Purine-Nucleoside Phosphorylase (Inosine), EC 2.4.2.1, 2.4.2.15
   Inosine + phosphate <-> Hypoxanthine + alpha-D-Ribose 1-phosphate  (cytosol)
   Genes: Escherichia_coli_FDAARGOS_170__.RAST.CDS.4642 or Escherichia_coli_FDAARGOS_170__.RAST.CDS.1882
   Rhea 27649; KEGG R01863; MetaNetX MNXR103347

4. Purine-Nucleoside Phosphorylase (Deoxyinosine), EC 2.4.2.1, 2.4.2.4
   Deoxyinosine + phosphate <-> 2-Deoxy-D-ribose 1-phosphate + Hypoxanthine  (cytosol)
   Genes: Escherichia_coli_FDAARGOS_170__.RAST.CDS.4642 or Escherichia_coli_FDAARGOS_170__.RAST.CDS.1882
   Rhea 27753; KEGG R02748; MetaNetX MNXR103348

5. Purine-Nucleoside Phosphorylase (Deoxyadenosine), EC 2.4.2.1
   2-deoxyadenosine + phosphate <-> 2-Deoxy-D-ribose 1-phosphate + Adenine  (cytosol)
   Genes: Escherichia_coli_FDAARGOS_170__.RAST.CDS.4642 or Escherichia_coli_FDAARGOS_170__.RAST.CDS.1882
   Rhea 27745; KEGG R02557; MetaNetX MNXR103344

6. Purine-Nucleoside Phosphorylase (Deoxyguanosine), EC 2.4.2.1, 2.4.2.4
   Deoxyguanosine + phosphate <-> 2-Deoxy-D-ribose 1-phosphate + Guanine  (cytosol)
   Genes: Escherichia_coli_FDAARGOS_170__.RAST.CDS.4642 or Escherichia_coli_FDAARGOS_170__.RAST.CDS.1882
   Rhea 27741; KEGG R01969; MetaNetX MNXR103346

7. Guanine Deaminase, EC 3.5.4.3
   Guanine + H2O + H+ -> Ammonium + Xanthine  (cytosol)
   Genes: Escherichia_coli_FDAARGOS_170__.RAST.CDS.1454
   Rhea 14668; KEGG R01676; MetaNetX MNXR100464

8. Xanthine phosphoribosyltransferase, reversible, EC 2.4.2.22, 2.4.2.8
   Diphosphate + Xanthosine 5-phosphate <-> 5-Phospho-alpha-D-ribose 1-diphosphate + Xanthine  (cytosol)
   Genes: Escherichia_coli_FDAARGOS_170__.RAST.CDS.4486 or Escherichia_coli_FDAARGOS_170__.RAST.CDS.4277
   MetaNetX MNXR70076

9. Xanthine:NAD+ Oxidoreductase, EC 1.17.1.4
   H2O + NAD+ + Xanthine -> H+ + NADH + Urate  (cytosol)
   Genes: Escherichia_coli_FDAARGOS_170__.RAST.CDS.1470 and Escherichia_coli_FDAARGOS_170__.RAST.CDS.1471 and Escherichia_coli_FDAARGOS_170__.RAST.CDS.1469
   MetaNetX MNXR5348

10. Purine-Nucleoside Phosphorylase (Guanosine), EC 2.4.2.1, 2.4.2.15
   Guanosine + phosphate <-> Guanine + alpha-D-Ribose 1-phosphate  (cytosol)
   Genes: Escherichia_coli_FDAARGOS_170__.RAST.CDS.4642 or Escherichia_coli_FDAARGOS_170__.RAST.CDS.1882
   Rhea 13236; KEGG R02147; MetaNetX MNXR103345

11. adenosine hydrolase, EC 3.2.2.8
   Adenosine + H2O -> Adenine + D-ribose  (cytosol)
   Genes: Escherichia_coli_FDAARGOS_170__.RAST.CDS.2117 or Escherichia_coli_FDAARGOS_170__.RAST.CDS.4593 or Escherichia_coli_FDAARGOS_170__.RAST.CDS.4592
   MetaNetX MNXR68287

12. allantoinase, EC 3.5.2.5
   Allantoin + H2O -> allantoate + H+  (cytosol)
   Genes: Escherichia_coli_FDAARGOS_170__.RAST.CDS.4058
   MetaNetX MNXR81659

13. 5-Nucleotidase (IMP), EC 3.1.3.5, 3.1.3.99
   H2O + IMP -> Inosine + phosphate  (cytosol)
   Genes: Escherichia_coli_FDAARGOS_170__.RAST.CDS.4084 or Escherichia_coli_FDAARGOS_170__.RAST.CDS.187 or Escherichia_coli_FDAARGOS_170__.RAST.CDS.189 or Escherichia_coli_FDAARGOS_170__.RAST.CDS.190
   Rhea 27721; KEGG R01126; MetaNetX MNXR102030

14. ureidoglycolate dehydrogenase, EC 1.1.1.154
   NAD+ + (-)-Ureidoglycolate -> H+ + NADH + Oxalureate  (cytosol)
   Genes: Escherichia_coli_FDAARGOS_170__.RAST.CDS.4053
   MetaNetX MNXR5296

15. (S)-urdglyc[c]:nad[c]P+ oxidoreductase, EC 1.1.1.154
   NADP+ + (-)-Ureidoglycolate <-> H+ + NADPH + Oxalureate  (cytosol)
   Genes: Escherichia_coli_FDAARGOS_170__.RAST.CDS.4053
   MetaNetX MNXR6856